Lipid metabolism > lipid degradation > phospholipase activities > phospholipase A2 activities > phospholipase A2 (pPLA2-I)
Acer truncatum, MapMan bin assignment (PLAZA 5.0)

Identifier: 5.7.2.2.2
Parent bin: Lipid metabolism > lipid degradation > phospholipase activities > phospholipase A2 activities

Genes assigned to this bin (2):
- Atru.chr10.2177
- Atru.chr10.2178
